2025493.29 (emmamglass/ProbioticsAndWomensHealth): Glyoxylate and dicarboxylate metabolism
Organism: Blautia hominis
10 reactions and 29 genes.
The model file names no subsystems; reactions are grouped by the subsystem or pathway that their identifiers have in BiGG, VMH, KEGG or MetaCyc, so a group may be only a fragment of its pathway.
Gene identifiers with a prefix, such as psv:PVLB_10635, appear to be sequence matches in KEGG and can belong to other species.

- Hydroxypyruvate <=> Tartronate semialdehyde in the cytosol. Hydroxypyruvate Aldose-Ketose-Isomerase (EC 5.3.1.22), encoded by psv:PVLB_10635 or byl:A4V09_13805 or bpro:PMF13cell1_02372 or ppsc:EHS13_05485 or nga:Ngar_c07090 or tol:TOL_0999 or bpro:PMF13cell1_02585.
- 2-Phosphoglycolate + H2O => Glycolate + Phosphate in the cytosol. Phosphoglycolate Phosphatase, Glyoxysomal (EC 3.1.3.18), encoded by bpro:PMF13cell1_03294 or sagi:MSA_8460 or byl:A4V09_04635.
- NAD + Glycolate <=> Glyoxalate + NADH + H+ in the cytosol. Glycolate dehydrogenase (NAD) (EC 1.1.1.26, 1.1.1.29, 1.1.99.14), encoded by bpro:PMF13cell1_00593 or bpro:PMF13cell1_02750 or bpro:PMF13cell1_02931 or bpro:PMF13cell1_02926.
- 4-Hydroxy-2-oxoglutarate <=> Pyruvate + Glyoxalate in the cytosol. 2-Keto-4-Hydroxyglutaric Aldolase (EC 4.1.3.16, 4.1.3.42), encoded by byl:A4V09_02750.
- O2 + Glycolate => H2O2 + Glyoxalate in the cytosol. (S)-2-Hydroxy-Acid Oxidase (EC 1.1.3.15), encoded by bts:Btus_1991 or mta:Moth_2307.
- NAD + Formate => NADH + CO2 in the cytosol. Nad+ Oxidoreductase (EC 1.17.1.9, 1.2.1.2), encoded by amae:I876_05045 or sami:SAMIE_1000350 or ccha:ELD05_11940 or cfi:Celf_2575 or tos:Theos_1375 or msu:MS0732.
- 1,2-Ethanediol + NAD <=> Glycolaldehyde + NADH + H+ in the cytosol. 1,2-Ethanediol:Nad+ Oxidoreductase (EC 1.1.1.77), encoded by cnt:JT31_11925.
- Ethylmalonyl-CoA <=> (2R)-ethylmalonyl-CoA in the cytosol. (2S)-ethylmalonyl-CoA epimerase (EC 5.1.99.1), encoded by bpro:PMF13cell1_00382 or bpro:PMF13cell1_00388.
- NAD + Glycine + Tetrahydrofolate <=> NADH + CO2 + NH3 + 5-10-Methylenetetrahydrofolate in the cytosol. Aminomethyltransferase (EC 1.4.4.2, 1.8.1.4, 2.1.2.10), encoded by ped:ING2D1G_0646.
- 2 H2O2 => 2 H2O + O2 in the cytosol. CAT (EC 1.11.1.21, 1.11.1.6), encoded by rsa:RSal33209_0845 or bpro:PMF13cell1_04849.

Genes: psv:PVLB_10635, byl:A4V09_13805, bpro:PMF13cell1_02372, ppsc:EHS13_05485, nga:Ngar_c07090, tol:TOL_0999, bpro:PMF13cell1_02585, bpro:PMF13cell1_03294, sagi:MSA_8460, byl:A4V09_04635, amae:I876_05045, sami:SAMIE_1000350, ccha:ELD05_11940, cfi:Celf_2575, tos:Theos_1375, msu:MS0732, cnt:JT31_11925, bpro:PMF13cell1_00593, bpro:PMF13cell1_02750, bpro:PMF13cell1_02931, bpro:PMF13cell1_02926, bpro:PMF13cell1_00382, bpro:PMF13cell1_00388, byl:A4V09_02750, bts:Btus_1991, mta:Moth_2307, ped:ING2D1G_0646, rsa:RSal33209_0845, bpro:PMF13cell1_04849